Pyruvate fermentation to lactate in Cellulosimicrobium cellulans F16

Class: Fermentation. Proteins placed by automatic annotation (unreviewed entries).

Sub-pathway: (S)-lactate from pyruvate
Step 1 of 1: L-lactate dehydrogenase (EC 1.1.1.27). Genes: ldh (M768_19195, A0A0M0F2G9), ldh (M768_17805, A0A0M0F356)
  (S)-lactate + NAD(+) = pyruvate + NADH + H(+) [RHEA:23444]
